RNA biosynthesis > RNA polymerase II-dependent transcription > transcription elongation > PAF1C transcription initiation and elongation complex > component VIP3/SKI8
Medicago truncatula, MapMan bin assignment (PLAZA 5.0)

Identifier: 15.3.5.1.6
Parent bin: RNA biosynthesis > RNA polymerase II-dependent transcription > transcription elongation > PAF1C transcription initiation and elongation complex

Genes assigned to this bin (1):
- Medtr4g125710
